A KEGG organism pathway
Organism: Pengzhenrongella phosphoraccumulans (Prokaryotes > Bacteria > Actinomycetota > Pengzhenrongella)
Genes are placed on KEGG's reference pathway by orthology. The organism may not use every step.

Reaction sequence 1
1. 5-Phospho-alpha-D-ribose 1-diphosphate + L-Glutamine => 5-Phosphoribosylamine. 5-Phosphoribosylamine + Diphosphate + L-Glutamate <=> L-Glutamine + 5-Phospho-alpha-D-ribose 1-diphosphate + H2O (R01072, EC 2.4.2.14). Catalysed by amidophosphoribosyltransferase: purF (VTA80_07755).
2. 5-Phosphoribosylamine => 5'-Phosphoribosylglycinamide. ATP + 5-Phosphoribosylamine + Glycine <=> ADP + Orthophosphate + 5'-Phosphoribosylglycinamide (R04144, EC 6.3.4.13). Catalysed by phosphoribosylamine---glycine ligase: purD (VTA80_07915).
3. 5'-Phosphoribosylglycinamide => 5'-Phosphoribosyl-N-formylglycinamide. 10-Formyltetrahydrofolate + 5'-Phosphoribosylglycinamide <=> Tetrahydrofolate + 5'-Phosphoribosyl-N-formylglycinamide (R04325, EC 2.1.2.2). Catalysed by phosphoribosylglycinamide formyltransferase 1: purN (VTA80_12845). Alternatively: Formate + ATP + 5'-Phosphoribosylglycinamide <=> ADP + Orthophosphate + 5'-Phosphoribosyl-N-formylglycinamide (R06974, EC 6.3.1.21). Catalysed by phosphoribosylglycinamide formyltransferase 2: purT (VTA80_13605).
4. 5'-Phosphoribosyl-N-formylglycinamide => 2-(Formamido)-N1-(5'-phosphoribosyl)acetamidine. ATP + 5'-Phosphoribosyl-N-formylglycinamide + L-Glutamine + H2O <=> ADP + Orthophosphate + 2-(Formamido)-N1-(5'-phosphoribosyl)acetamidine + L-Glutamate (R04463, EC 6.3.5.3). Catalysed by phosphoribosylformylglycinamidine synthase subunit PurS: purS (VTA80_07885); phosphoribosylformylglycinamidine synthase subunit PurQ / glutaminase: purQ (VTA80_07880); phosphoribosylformylglycinamidine synthase subunit PurL: purL (VTA80_07775).
5. 2-(Formamido)-N1-(5'-phosphoribosyl)acetamidine => Aminoimidazole ribotide. ATP + 2-(Formamido)-N1-(5'-phosphoribosyl)acetamidine <=> ADP + Orthophosphate + Aminoimidazole ribotide (R04208, EC 6.3.3.1). Catalysed by phosphoribosylformylglycinamidine cyclo-ligase: purM (VTA80_07750).
6. Aminoimidazole ribotide => 5-Carboxyamino-1-(5-phospho-D-ribosyl)imidazole. ATP + Aminoimidazole ribotide + HCO3- <=> ADP + Orthophosphate + 5-Carboxyamino-1-(5-phospho-D-ribosyl)imidazole (R07404, EC 6.3.4.18). Catalysed by 5-(carboxyamino)imidazole ribonucleotide synthase: VTA80_14030.
7. 5-Carboxyamino-1-(5-phospho-D-ribosyl)imidazole <=> 1-(5-Phospho-D-ribosyl)-5-amino-4-imidazolecarboxylate (R07405, EC 5.4.99.18). Catalysed by 5-(carboxyamino)imidazole ribonucleotide mutase: purE (VTA80_14035).
8. 1-(5-Phospho-D-ribosyl)-5-amino-4-imidazolecarboxylate <=> 1-(5'-Phosphoribosyl)-5-amino-4-(N-succinocarboxamide)-imidazole. ATP + 1-(5-Phospho-D-ribosyl)-5-amino-4-imidazolecarboxylate + L-Aspartate <=> ADP + Orthophosphate + 1-(5'-Phosphoribosyl)-5-amino-4-(N-succinocarboxamide)-imidazole (R04591, EC 6.3.2.6). Catalysed by phosphoribosylaminoimidazole-succinocarboxamide synthase: VTA80_07910.
9. 1-(5'-Phosphoribosyl)-5-amino-4-(N-succinocarboxamide)-imidazole <=> 1-(5'-Phosphoribosyl)-5-amino-4-imidazolecarboxamide. 1-(5'-Phosphoribosyl)-5-amino-4-(N-succinocarboxamide)-imidazole <=> Fumarate + 1-(5'-Phosphoribosyl)-5-amino-4-imidazolecarboxamide (R04559, EC 4.3.2.2). Catalysed by adenylosuccinate lyase: purB (VTA80_09495).
10. 1-(5'-Phosphoribosyl)-5-amino-4-imidazolecarboxamide => 1-(5'-Phosphoribosyl)-5-formamido-4-imidazolecarboxamide. 10-Formyltetrahydrofolate + 1-(5'-Phosphoribosyl)-5-amino-4-imidazolecarboxamide <=> Tetrahydrofolate + 1-(5'-Phosphoribosyl)-5-formamido-4-imidazolecarboxamide (R04560, EC 2.1.2.3). Catalysed by phosphoribosylaminoimidazolecarboxamide formyltransferase / IMP cyclohydrolase: purH (VTA80_12850).
11. 1-(5'-Phosphoribosyl)-5-formamido-4-imidazolecarboxamide <=> IMP. IMP + H2O <=> 1-(5'-Phosphoribosyl)-5-formamido-4-imidazolecarboxamide (R01127, EC 3.5.4.10). Catalysed by phosphoribosylaminoimidazolecarboxamide formyltransferase / IMP cyclohydrolase: purH.

Reaction sequence 2
1. IMP => Xanthosine 5'-phosphate. IMP + NAD+ + H2O <=> Xanthosine 5'-phosphate + NADH + H+ (R01130, EC 1.1.1.205). Catalysed by IMP dehydrogenase: guaB (VTA80_12610), VTA80_12620.
2. Xanthosine 5'-phosphate => GMP. ATP + Xanthosine 5'-phosphate + Ammonia <=> AMP + Diphosphate + GMP (R01230, EC 6.3.5.2). Catalysed by GMP synthase (glutamine-hydrolysing): VTA80_07155, guaA (VTA80_12705). Alternatively: ATP + Xanthosine 5'-phosphate + L-Glutamine + H2O <=> AMP + Diphosphate + GMP + L-Glutamate (R01231, EC 6.3.5.2). Catalysed by GMP synthase (glutamine-hydrolysing): VTA80_07155, guaA.
3. GMP <=> GDP. ATP + GMP <=> ADP + GDP (R00332, EC 2.7.4.8). Catalysed by guanylate kinase: gmk (VTA80_21005).
4. GDP <=> GTP. ATP + GDP <=> ADP + GTP (R00330, EC 2.7.4.6). Catalysed by nucleoside-diphosphate kinase: ndk (VTA80_17145).

Reaction sequence 3
1. IMP => N6-(1,2-Dicarboxyethyl)-AMP. GTP + IMP + L-Aspartate <=> GDP + Orthophosphate + N6-(1,2-Dicarboxyethyl)-AMP (R01135, EC 6.3.4.4). Catalysed by adenylosuccinate synthase: VTA80_07930.
2. N6-(1,2-Dicarboxyethyl)-AMP => AMP. N6-(1,2-Dicarboxyethyl)-AMP <=> Fumarate + AMP (R01083, EC 4.3.2.2). Catalysed by adenylosuccinate lyase: purB.
3. AMP <=> ADP. ATP + AMP <=> 2 ADP (R00127, EC 2.7.4.3). Catalysed by adenylate kinase: VTA80_12430.
4. ADP <=> ATP. ATP + NDP <=> ADP + Nucleoside triphosphate (R00331, EC 2.7.4.6). Catalysed by nucleoside-diphosphate kinase: ndk.

Reaction sequence 4
1. ADP => dADP. dADP + Thioredoxin disulfide + H2O <=> Thioredoxin + ADP (R02017, EC 1.17.4.1). Catalysed by ribonucleoside-diphosphate reductase alpha chain: nrdE (VTA80_10085), VTA80_20550; ribonucleoside-diphosphate reductase beta chain: nrdF (VTA80_10090).
2. dADP <=> dATP. ATP + dADP <=> ADP + dATP (R01137, EC 2.7.4.6). Catalysed by nucleoside-diphosphate kinase: ndk.
3. New starting compound: GDP => dGDP. dGDP + Thioredoxin disulfide + H2O <=> GDP + Thioredoxin (R02019, EC 1.17.4.1). Catalysed by ribonucleoside-diphosphate reductase alpha chain: nrdE, VTA80_20550; ribonucleoside-diphosphate reductase beta chain: nrdF.
4. dGDP <=> dGTP. ATP + dGDP <=> ADP + dGTP (R01857, EC 2.7.4.6). Catalysed by nucleoside-diphosphate kinase: ndk.
5. New starting compound: CDP => dCDP. dCDP + Thioredoxin disulfide + H2O <=> Thioredoxin + CDP (R02024, EC 1.17.4.1). Catalysed by ribonucleoside-diphosphate reductase alpha chain: nrdE, VTA80_20550; ribonucleoside-diphosphate reductase beta chain: nrdF.
6. dCDP => dCTP. ATP + dCDP <=> ADP + dCTP (R02326, EC 2.7.4.6). Catalysed by nucleoside-diphosphate kinase: ndk.
7. New starting compound: UDP => dUDP. dUDP + Thioredoxin disulfide + H2O <=> Thioredoxin + UDP (R02018, EC 1.17.4.1). Catalysed by ribonucleoside-diphosphate reductase alpha chain: nrdE, VTA80_20550; ribonucleoside-diphosphate reductase beta chain: nrdF.
8. dUDP => dUTP. ATP + dUDP <=> ADP + dUTP (R02331, EC 2.7.4.6). Catalysed by nucleoside-diphosphate kinase: ndk.

Reaction sequence 5 (genes listed for only part of it)
1. AMP => IMP. Reaction R00181. No gene is listed for this step.
2. IMP => Inosine. IMP + H2O <=> Inosine + Orthophosphate (R01126, EC 3.1.3.5). Catalysed by 5'-nucleotidase: VTA80_03695; 5'-nucleotidase: VTA80_07960; 5'/3'-nucleotidase: VTA80_07645.
3. From the substrate of step 1: AMP => Adenosine. AMP + H2O <=> Adenosine + Orthophosphate (R00183, EC 3.1.3.5). Catalysed by 5'-nucleotidase: VTA80_03695; 5'-nucleotidase: VTA80_07960; 5'/3'-nucleotidase: VTA80_07645.
4. Adenosine => Inosine. Adenosine + H2O <=> Inosine + Ammonia (R01560, EC 3.5.4.4). Catalysed by adenosine deaminase: VTA80_04915, VTA80_12215; purine-nucleoside/S-methyl-5'-thioadenosine phosphorylase / adenosine deaminase: VTA80_17855.
5. Inosine <=> Hypoxanthine. Inosine + Orthophosphate <=> Hypoxanthine + alpha-D-Ribose 1-phosphate (R01863, EC 2.4.2.1). Catalysed by purine-nucleoside phosphorylase: VTA80_04905; purine-nucleoside phosphorylase: VTA80_08370; purine-nucleoside/S-methyl-5'-thioadenosine phosphorylase / adenosine deaminase: VTA80_17855.
6. Hypoxanthine => Xanthine. Reaction R01768 or R01769. No gene is listed for this step.
7. Xanthine => Urate. Reaction R02103 or R02107. No gene is listed for this step.

Reaction sequence 6 (genes listed for only part of it)
1. GMP => Guanosine. GMP + H2O <=> Guanosine + Orthophosphate (R01227, EC 3.1.3.5). Catalysed by 5'-nucleotidase: VTA80_03695; 5'-nucleotidase: VTA80_07960; 5'/3'-nucleotidase: VTA80_07645.
2. Guanosine <=> Guanine. Guanosine + Orthophosphate <=> Guanine + alpha-D-Ribose 1-phosphate (R02147, EC 2.4.2.1). Catalysed by purine-nucleoside phosphorylase: VTA80_04905; purine-nucleoside phosphorylase: VTA80_08370; purine-nucleoside/S-methyl-5'-thioadenosine phosphorylase / adenosine deaminase: VTA80_17855.
3. Guanine => Xanthine. Reaction R01676. No gene is listed for this step.
4. Xanthine => Urate. Reaction R02103 or R02107. No gene is listed for this step.

Further reactions
D-Ribose 5-phosphate => 5-Phospho-alpha-D-ribose 1-diphosphate. ATP + D-Ribose 5-phosphate <=> AMP + 5-Phospho-alpha-D-ribose 1-diphosphate (R01049, EC 2.7.6.1). Catalysed by ribose-phosphate pyrophosphokinase: VTA80_05655.
1-(5'-Phosphoribosyl)-5-amino-4-imidazolecarboxamide <=> 5-Amino-4-imidazolecarboxyamide. 1-(5'-Phosphoribosyl)-5-amino-4-imidazolecarboxamide + Diphosphate <=> 5-Amino-4-imidazolecarboxyamide + 5-Phospho-alpha-D-ribose 1-diphosphate (R04378, EC 2.4.2.7). Catalysed by adenine phosphoribosyltransferase: VTA80_16815, VTA80_20000.
Hypoxanthine => IMP. IMP + Diphosphate <=> Hypoxanthine + 5-Phospho-alpha-D-ribose 1-diphosphate (R01132, EC 2.4.2.8). Catalysed by hypoxanthine phosphoribosyltransferase: hpt (VTA80_06905).
Adenine <=> Deoxyadenosine. Deoxyadenosine + Orthophosphate <=> Adenine + 2-Deoxy-D-ribose 1-phosphate (R02557, EC 2.4.2.1). Catalysed by purine-nucleoside phosphorylase: VTA80_04905; purine-nucleoside phosphorylase: VTA80_08370.
dAMP <=> dADP. ATP + dAMP <=> ADP + dADP (R01547, EC 2.7.4.3). Catalysed by adenylate kinase: VTA80_12430.
dAMP <=> Deoxyadenosine. dAMP + H2O <=> Deoxyadenosine + Orthophosphate (R02088, EC 3.1.3.5). Catalysed by 5'-nucleotidase: VTA80_03695; 5'-nucleotidase: VTA80_07960; 5'/3'-nucleotidase: VTA80_07645.
Deoxyadenosine => Deoxyinosine. Deoxyadenosine + H2O <=> Deoxyinosine + Ammonia (R02556, EC 3.5.4.4). Catalysed by adenosine deaminase: VTA80_04915, VTA80_12215.
Deoxyinosine <=> Hypoxanthine. Deoxyinosine + Orthophosphate <=> Hypoxanthine + 2-Deoxy-D-ribose 1-phosphate (R02748, EC 2.4.2.1). Catalysed by purine-nucleoside phosphorylase: VTA80_04905; purine-nucleoside phosphorylase: VTA80_08370.
AMP <=> Adenine. AMP + Diphosphate <=> Adenine + 5-Phospho-alpha-D-ribose 1-diphosphate (R00190, EC 2.4.2.7). Catalysed by adenine phosphoribosyltransferase: VTA80_16815, VTA80_20000.
Adenosine <=> Adenine. Adenosine + Orthophosphate <=> Adenine + alpha-D-Ribose 1-phosphate (R01561, EC 2.4.2.1). Catalysed by purine-nucleoside phosphorylase: VTA80_04905; purine-nucleoside phosphorylase: VTA80_08370; purine-nucleoside/S-methyl-5'-thioadenosine phosphorylase / adenosine deaminase: VTA80_17855.
Xanthine => Xanthosine 5'-phosphate. Xanthosine 5'-phosphate + Diphosphate <=> Xanthine + 5-Phospho-alpha-D-ribose 1-diphosphate (R02142, EC 2.4.2.8). Catalysed by hypoxanthine phosphoribosyltransferase: hpt.
Xanthosine 5'-phosphate => Xanthosine. Xanthosine 5'-phosphate + H2O <=> Xanthosine + Orthophosphate (R02719, EC 3.1.3.5). Catalysed by 5'-nucleotidase: VTA80_03695; 5'-nucleotidase: VTA80_07960; 5'/3'-nucleotidase: VTA80_07645.
Xanthosine <=> Xanthine. Xanthosine + Orthophosphate <=> Xanthine + alpha-D-Ribose 1-phosphate (R02297, EC 2.4.2.1). Catalysed by purine-nucleoside phosphorylase: VTA80_04905; purine-nucleoside phosphorylase: VTA80_08370.
Carbamoyl phosphate => HCO3- + Ammonia. ATP + Ammonia + HCO3- <=> ADP + Carbamoyl phosphate + H2O (R00150, EC 2.7.2.2). Catalysed by carbamate kinase: arcC (VTA80_10855), arcC (VTA80_21770).
ADP => P1,P4-Bis(5'-adenosyl)tetraphosphate. ADP + ATP <=> Orthophosphate + P1,P4-Bis(5'-adenosyl)tetraphosphate (R00126, EC 2.7.7.53). Catalysed by ATP adenylyltransferase: VTA80_19920.
ATP => 3',5'-Cyclic AMP. ATP <=> 3',5'-Cyclic AMP + Diphosphate (R00089, EC 4.6.1.1). Catalysed by adenylate cyclase: VTA80_04835.
ATP => dATP. ATP + Formate <=> dATP + CO2 + H2O (R11634, EC 1.1.98.6). Catalysed by ribonucleoside-triphosphate reductase (formate): VTA80_20835.
GMP => IMP. IMP + Ammonia + NADP+ <=> GMP + NADPH + H+ (R01134, EC 1.7.1.7). Catalysed by GMP reductase: VTA80_02245.
Guanine => GMP. GMP + Diphosphate <=> Guanine + 5-Phospho-alpha-D-ribose 1-diphosphate (R01229, EC 2.4.2.8). Catalysed by hypoxanthine phosphoribosyltransferase: hpt.
dGTP => dGMP. dGTP + H2O <=> dGMP + Diphosphate (R01855, EC 3.6.1.-). Catalysed by XTP/dITP diphosphohydrolase: rdgB (VTA80_15810).
dGMP <=> Deoxyguanosine. dGMP + H2O <=> Deoxyguanosine + Orthophosphate (R01968, EC 3.1.3.5). Catalysed by 5'-nucleotidase: VTA80_03695; 5'-nucleotidase: VTA80_07960; 5'/3'-nucleotidase: VTA80_07645.
dGMP <=> dGDP. ATP + dGMP <=> ADP + dGDP (R02090, EC 2.7.4.8). Catalysed by guanylate kinase: gmk.
N6-Succino-2-amino-2'-deoxyadenylate => dZMP. N6-Succino-2-amino-2'-deoxyadenylate <=> dZMP + Fumarate (R12851, EC 4.3.2.2). Catalysed by adenylosuccinate lyase: purB.
dZMP => dZDP. dZMP + ATP <=> dZDP + ADP (R12852, EC 2.7.4.8). Catalysed by guanylate kinase: gmk.
dZDP => dZTP. dZDP + ATP <=> dZTP + ADP (R12853, EC 2.7.4.6). Catalysed by nucleoside-diphosphate kinase: ndk.
Deoxyguanosine <=> Guanine. Deoxyguanosine + Orthophosphate <=> Guanine + 2-Deoxy-D-ribose 1-phosphate (R01969, EC 2.4.2.1). Catalysed by purine-nucleoside phosphorylase: VTA80_04905; purine-nucleoside phosphorylase: VTA80_08370.
dGTP => Deoxyguanosine. dGTP + H2O <=> Deoxyguanosine + Triphosphate (R01856, EC 3.1.5.1). Catalysed by dGTPase: VTA80_03420.
GTP => Guanosine 3'-diphosphate 5'-triphosphate. ATP + GTP <=> AMP + Guanosine 3'-diphosphate 5'-triphosphate (R00429, EC 2.7.6.5). Catalysed by GTP diphosphokinase / guanosine-3',5'-bis(diphosphate) 3'-diphosphatase: VTA80_20005.
Guanosine 3'-diphosphate 5'-triphosphate <=> Guanosine 3',5'-bis(diphosphate). Guanosine 3'-diphosphate 5'-triphosphate + H2O <=> Guanosine 3',5'-bis(diphosphate) + Orthophosphate (R03409, EC 3.6.1.11, 3.6.1.40). Catalysed by exopolyphosphatase / guanosine-5'-triphosphate,3'-diphosphate pyrophosphatase: VTA80_05490, VTA80_12710.
Guanosine 3',5'-bis(diphosphate) <=> GDP. Guanosine 3',5'-bis(diphosphate) + H2O <=> GDP + Diphosphate (R00336, EC 3.1.7.2). Catalysed by GTP diphosphokinase / guanosine-3',5'-bis(diphosphate) 3'-diphosphatase: VTA80_20005.
GTP => 3',5'-Cyclic GMP. GTP <=> 3',5'-Cyclic GMP + Diphosphate (R00434, EC 4.6.1.1). Catalysed by adenylate cyclase: VTA80_04835.
GTP => dGTP. GTP + Formate <=> dGTP + CO2 + H2O (R11633, EC 1.1.98.6). Catalysed by ribonucleoside-triphosphate reductase (formate): VTA80_20835.
IDP <=> ITP. ATP + IDP <=> ADP + ITP (R00722, EC 2.7.4.6). Catalysed by nucleoside-diphosphate kinase: ndk.
ITP => IMP. ITP + H2O <=> IMP + Diphosphate (R00720, EC 3.6.1.66). Catalysed by XTP/dITP diphosphohydrolase: rdgB.
alpha-D-Ribose 1-phosphate <=> D-Ribose 5-phosphate (R01057, EC 5.4.2.2). Catalysed by phosphoglucomutase: pgm (VTA80_08215).
XTP => Xanthosine 5'-phosphate. XTP + H2O <=> Xanthosine 5'-phosphate + Diphosphate (R02720, EC 3.6.1.66). Catalysed by XTP/dITP diphosphohydrolase: rdgB.
dIDP <=> dITP. ATP + dIDP <=> ADP + dITP (R03530, EC 2.7.4.6). Catalysed by nucleoside-diphosphate kinase: ndk.
dITP => 2'-Deoxyinosine 5'-phosphate. dITP + H2O <=> 2'-Deoxyinosine 5'-phosphate + Diphosphate (R03531, EC 3.6.1.66). Catalysed by XTP/dITP diphosphohydrolase: rdgB.
2',3'-Cyclic AMP => 3'-AMP. 2',3'-Cyclic AMP + H2O <=> 3'-AMP (R03537, EC 3.1.4.16). Catalysed by 2',3'-cyclic-nucleotide 2'-phosphodiesterase / 3'-nucleotidase: VTA80_10830.
3'-AMP => Adenosine. 3'-AMP + H2O <=> Adenosine + Orthophosphate (R01562, EC 3.1.3.6). Catalysed by 2',3'-cyclic-nucleotide 2'-phosphodiesterase / 3'-nucleotidase: VTA80_10830; 5'/3'-nucleotidase: VTA80_07645.
2',3'-Cyclic GMP => Guanosine 3'-phosphate. 2',3'-Cyclic GMP + H2O <=> Guanosine 3'-phosphate (R05135, EC 3.1.4.16). Catalysed by 2',3'-cyclic-nucleotide 2'-phosphodiesterase / 3'-nucleotidase: VTA80_10830.
Guanosine 3'-phosphate => Guanosine. Guanosine 3'-phosphate + H2O <=> Guanosine + Orthophosphate (R02148, EC 3.1.3.6). Catalysed by 2',3'-cyclic-nucleotide 2'-phosphodiesterase / 3'-nucleotidase: VTA80_10830; 5'/3'-nucleotidase: VTA80_07645.
Sulfate => Adenylyl sulfate. ATP + Sulfate <=> Diphosphate + Adenylyl sulfate (R00529, EC 2.7.7.4). Catalysed by sulfate adenylyltransferase subunit 1: VTA80_12775; sulfate adenylyltransferase subunit 2: cysD (VTA80_12780).
Adenylyl sulfate => P1,P4-Bis(5'-adenosyl)tetraphosphate. Adenylyl sulfate + ATP <=> Sulfate + P1,P4-Bis(5'-adenosyl)tetraphosphate (R01618, EC 2.7.7.53). Catalysed by ATP adenylyltransferase: VTA80_19920.

This pathway is Purine metabolism - Pengzhenrongella phosphoraccumulans.
KEGG pathway pphp00230
Class: Metabolism > Nucleotide metabolism

Modules complete in this genome
De novo purine biosynthesis, PRPP + glutamine => IMP (M00048)
Adenine ribonucleotide biosynthesis, IMP => ADP,ATP (M00049)
Guanine ribonucleotide biosynthesis, IMP => GDP,GTP (M00050)
Deoxyribonucleotide biosynthesis, ADP/GDP/CDP/UDP => dATP/dGTP/dCTP/dUTP (M00053)
PRPP biosynthesis, ribose-5P => PRPP (M00005)
